Biotin biosynthesis in Hydrogenophaga intermedia

Class: Cofactor biosynthesis. Proteins placed by automatic annotation (unreviewed entries).

Sub-pathway: biotin from 7,8-diaminononanoate
Step 2 of 2: biotin synthase (EC 2.8.1.6). Genes: bioB (BN948_02638, A0A1L1PS84)
  (4R,5S)-dethiobiotin + (sulfur carrier)-SH + 2 reduced [2Fe-2S]-[ferredoxin] + 2 S-adenosyl-L-methionine = (sulfur carrier)-H + biotin + 2 5'-deoxyadenosine + 2 L-methionine + 2 oxidized [2Fe-2S]-[ferredoxin] [RHEA:22060]
